Phospholipid metabolism in Companilactobacillus farciminis

Class: Lipid metabolism. Proteins placed by automatic annotation (unreviewed entries).

Member: acyl phosphate:glycerol-3-phosphate acyltransferase (EC 2.3.1.275). Genes: plsY (C5L30_001124, A0A4R5NF08)
  an acyl phosphate + sn-glycerol 3-phosphate = a 1-acyl-sn-glycero-3-phosphate + phosphate [RHEA:34075]
Member: phosphate acyltransferase (EC 2.3.1.274). Genes: plsX (C5L30_001563, A0A4R5NCH2)
  a fatty acyl-[ACP] + phosphate = an acyl phosphate + holo-[ACP] [RHEA:42292]
